CFL2
Organism: Homo sapiens
Evidence: text mining, prediction, high-throughput screens or automatic expansion of pathway diagrams; not curated as such by hand
Identifier: Q9Y281
Protein name: Cofilin-2

Text-mined or predicted regulation:
EGF (Pro-epidermal growth factor) acts on CFL2 [BEL-Large-Corpus; PMID 17081983]
RPS6KA3 (Ribosomal protein S6 kinase alpha-3) acts on CFL2 [NetworKIN; PMID 17570479]
Transcription factors without a cited paper, each regulates transcription of CFL2: ATF3, ZNF274 [ENCODE-proximal]; CEBPA, CTCF, E2F4, FOXA1, FOXP1, GATA3, HNF4A, STAT1, TFAP2C [PAZAR, DoRothEA confidence D]; MITF [ARACNe-GTEx, HOCOMOCO, PAZAR, DoRothEA confidence B]
Phosphorylation at Ser3 by EGF [BEL-Large-Corpus; PMID 17081983]; LIMK2 [Sparser; PMID 30716360]
Phosphorylation at Ser24 by RPS6KA3 [KEA; PMID 17570479]; LIMK1 [NCI-PID]